A KEGG organism pathway
Organism: Corynebacterium yudongzhengii (Prokaryotes > Bacteria > Actinomycetota > Corynebacterium)
Projected from a reference pathway through KEGG orthologs, so not all of it need apply to this organism.
Only part of this genome's gene assignments is listed here.

## Reaction sequence 1 (genes listed for only part of it)
1. 5-Phospho-alpha-D-ribose 1-diphosphate + L-Glutamine => 5-Phosphoribosylamine. 5-Phosphoribosylamine + Diphosphate + L-Glutamate <=> L-Glutamine + 5-Phospho-alpha-D-ribose 1-diphosphate + H2O (R01072, EC 2.4.2.14). Catalysed by amidophosphoribosyltransferase: C3B44_09785.
2. 5-Phosphoribosylamine => 5'-Phosphoribosylglycinamide. Reaction R04144.
3. 5'-Phosphoribosylglycinamide => 5'-Phosphoribosyl-N-formylglycinamide. 10-Formyltetrahydrofolate + 5'-Phosphoribosylglycinamide <=> Tetrahydrofolate + 5'-Phosphoribosyl-N-formylglycinamide (R04325, EC 2.1.2.2). Catalysed by phosphoribosylglycinamide formyltransferase 1: C3B44_08080.
4. 5'-Phosphoribosyl-N-formylglycinamide => 2-(Formamido)-N1-(5'-phosphoribosyl)acetamidine. ATP + 5'-Phosphoribosyl-N-formylglycinamide + L-Glutamine + H2O <=> ADP + Orthophosphate + 2-(Formamido)-N1-(5'-phosphoribosyl)acetamidine + L-Glutamate (R04463, EC 6.3.5.3). Catalysed by phosphoribosylformylglycinamidine synthase subunit PurS: C3B44_09810; phosphoribosylformylglycinamidine synthase subunit PurQ / glutaminase: C3B44_09805.
5. 2-(Formamido)-N1-(5'-phosphoribosyl)acetamidine => Aminoimidazole ribotide. Reaction R04208.
6. Aminoimidazole ribotide => 5-Carboxyamino-1-(5-phospho-D-ribosyl)imidazole. Reaction R07404.
7. 5-Carboxyamino-1-(5-phospho-D-ribosyl)imidazole <=> 1-(5-Phospho-D-ribosyl)-5-amino-4-imidazolecarboxylate (R07405, EC 5.4.99.18). Catalysed by 5-(carboxyamino)imidazole ribonucleotide mutase: purE (C3B44_02610).
8. 1-(5-Phospho-D-ribosyl)-5-amino-4-imidazolecarboxylate <=> 1-(5'-Phosphoribosyl)-5-amino-4-(N-succinocarboxamide)-imidazole. Reaction R04591.
9. 1-(5'-Phosphoribosyl)-5-amino-4-(N-succinocarboxamide)-imidazole <=> 1-(5'-Phosphoribosyl)-5-amino-4-imidazolecarboxamide. 1-(5'-Phosphoribosyl)-5-amino-4-(N-succinocarboxamide)-imidazole <=> Fumarate + 1-(5'-Phosphoribosyl)-5-amino-4-imidazolecarboxamide (R04559, EC 4.3.2.2). Catalysed by adenylosuccinate lyase: C3B44_09835.
10. 1-(5'-Phosphoribosyl)-5-amino-4-imidazolecarboxamide => 1-(5'-Phosphoribosyl)-5-formamido-4-imidazolecarboxamide. 10-Formyltetrahydrofolate + 1-(5'-Phosphoribosyl)-5-amino-4-imidazolecarboxamide <=> Tetrahydrofolate + 1-(5'-Phosphoribosyl)-5-formamido-4-imidazolecarboxamide (R04560, EC 2.1.2.3). Catalysed by phosphoribosylaminoimidazolecarboxamide formyltransferase / IMP cyclohydrolase: purH (C3B44_08075).
11. 1-(5'-Phosphoribosyl)-5-formamido-4-imidazolecarboxamide <=> IMP. IMP + H2O <=> 1-(5'-Phosphoribosyl)-5-formamido-4-imidazolecarboxamide (R01127, EC 3.5.4.10). Catalysed by phosphoribosylaminoimidazolecarboxamide formyltransferase / IMP cyclohydrolase: purH.

## Reaction sequence 2 (genes listed for only part of it)
1. IMP => N6-(1,2-Dicarboxyethyl)-AMP. GTP + IMP + L-Aspartate <=> GDP + Orthophosphate + N6-(1,2-Dicarboxyethyl)-AMP (R01135, EC 6.3.4.4). Catalysed by adenylosuccinate synthase: C3B44_10355.
2. N6-(1,2-Dicarboxyethyl)-AMP => AMP. N6-(1,2-Dicarboxyethyl)-AMP <=> Fumarate + AMP (R01083, EC 4.3.2.2). Catalysed by adenylosuccinate lyase: C3B44_09835.
3. AMP <=> ADP. Reaction R00127 or R00333.
4. ADP <=> ATP. Reaction R00331.

## Further reactions
Adenosine => Inosine. Adenosine + H2O <=> Inosine + Ammonia (R01560, EC 3.5.4.4). Catalysed by purine-nucleoside/S-methyl-5'-thioadenosine phosphorylase / adenosine deaminase: pgeF (C3B44_03705).
Inosine <=> Hypoxanthine. Inosine + Orthophosphate <=> Hypoxanthine + alpha-D-Ribose 1-phosphate (R01863, EC 2.4.2.1). Catalysed by purine-nucleoside phosphorylase: deoD (C3B44_04235); purine-nucleoside/S-methyl-5'-thioadenosine phosphorylase / adenosine deaminase: pgeF.
GMP <=> GDP. ATP + GMP <=> ADP + GDP (R00332, EC 2.7.4.8). Catalysed by guanylate kinase: C3B44_05245.
Guanosine <=> Guanine. Guanosine + Orthophosphate <=> Guanine + alpha-D-Ribose 1-phosphate (R02147, EC 2.4.2.1). Catalysed by purine-nucleoside phosphorylase: deoD; purine-nucleoside/S-methyl-5'-thioadenosine phosphorylase / adenosine deaminase: pgeF.
D-Ribose 5-phosphate => 5-Phospho-alpha-D-ribose 1-diphosphate. ATP + D-Ribose 5-phosphate <=> AMP + 5-Phospho-alpha-D-ribose 1-diphosphate (R01049, EC 2.7.6.1). Catalysed by ribose-phosphate pyrophosphokinase: C3B44_07730.
AMP => Adenine. AMP + H2O <=> Adenine + D-Ribose 5-phosphate (R00182, EC 3.2.2.4). Catalysed by AMP nucleosidase: amn (C3B44_00315).
Hypoxanthine => IMP. IMP + Diphosphate <=> Hypoxanthine + 5-Phospho-alpha-D-ribose 1-diphosphate (R01132, EC 2.4.2.8). Catalysed by hypoxanthine phosphoribosyltransferase: hpt (C3B44_10135).
Adenine <=> Deoxyadenosine. Deoxyadenosine + Orthophosphate <=> Adenine + 2-Deoxy-D-ribose 1-phosphate (R02557, EC 2.4.2.1). Catalysed by purine-nucleoside phosphorylase: deoD.
Deoxyinosine <=> Hypoxanthine. Deoxyinosine + Orthophosphate <=> Hypoxanthine + 2-Deoxy-D-ribose 1-phosphate (R02748, EC 2.4.2.1). Catalysed by purine-nucleoside phosphorylase: deoD.
Inosine => Hypoxanthine. Inosine + H2O <=> Hypoxanthine + D-Ribose (R01770, EC 3.2.2.2). Catalysed by inosine/uridine nucleosidase: rihB (C3B44_02440).
Adenosine <=> Adenine. Adenosine + Orthophosphate <=> Adenine + alpha-D-Ribose 1-phosphate (R01561, EC 2.4.2.1). Catalysed by purine-nucleoside phosphorylase: deoD; purine-nucleoside/S-methyl-5'-thioadenosine phosphorylase / adenosine deaminase: pgeF.
Xanthine => Xanthosine 5'-phosphate. Xanthosine 5'-phosphate + Diphosphate <=> Xanthine + 5-Phospho-alpha-D-ribose 1-diphosphate (R02142, EC 2.4.2.8). Catalysed by hypoxanthine phosphoribosyltransferase: hpt.
Xanthosine <=> Xanthine. Xanthosine + Orthophosphate <=> Xanthine + alpha-D-Ribose 1-phosphate (R02297, EC 2.4.2.1). Catalysed by purine-nucleoside phosphorylase: deoD.
ADP => P1,P4-Bis(5'-adenosyl)tetraphosphate. ADP + ATP <=> Orthophosphate + P1,P4-Bis(5'-adenosyl)tetraphosphate (R00126, EC 2.7.7.53). Catalysed by ATP adenylyltransferase: C3B44_04965.
ADP => dADP. dADP + Thioredoxin disulfide + H2O <=> Thioredoxin + ADP (R02017, EC 1.17.4.1). Catalysed by ribonucleoside-diphosphate reductase beta chain: nrdF (C3B44_02755), nrdF (C3B44_09525).
Guanine => GMP. GMP + Diphosphate <=> Guanine + 5-Phospho-alpha-D-ribose 1-diphosphate (R01229, EC 2.4.2.8). Catalysed by hypoxanthine phosphoribosyltransferase: hpt.
GDP => dGDP. dGDP + Thioredoxin disulfide + H2O <=> GDP + Thioredoxin (R02019, EC 1.17.4.1). Catalysed by ribonucleoside-diphosphate reductase beta chain: nrdF.
dGMP <=> dGDP. ATP + dGMP <=> ADP + dGDP (R02090, EC 2.7.4.8). Catalysed by guanylate kinase: C3B44_05245.
N6-Succino-2-amino-2'-deoxyadenylate => dZMP. N6-Succino-2-amino-2'-deoxyadenylate <=> dZMP + Fumarate (R12851, EC 4.3.2.2). Catalysed by adenylosuccinate lyase: C3B44_09835.
dZMP => dZDP. dZMP + ATP <=> dZDP + ADP (R12852, EC 2.7.4.8). Catalysed by guanylate kinase: C3B44_05245.
Deoxyguanosine <=> Guanine. Deoxyguanosine + Orthophosphate <=> Guanine + 2-Deoxy-D-ribose 1-phosphate (R01969, EC 2.4.2.1). Catalysed by purine-nucleoside phosphorylase: deoD.
GTP => Guanosine 3'-diphosphate 5'-triphosphate. ATP + GTP <=> AMP + Guanosine 3'-diphosphate 5'-triphosphate (R00429, EC 2.7.6.5). Catalysed by GTP diphosphokinase / guanosine-3',5'-bis(diphosphate) 3'-diphosphatase: C3B44_05055.
Guanosine 3',5'-bis(diphosphate) <=> GDP. Guanosine 3',5'-bis(diphosphate) + H2O <=> GDP + Diphosphate (R00336, EC 3.1.7.2). Catalysed by GTP diphosphokinase / guanosine-3',5'-bis(diphosphate) 3'-diphosphatase: C3B44_05055.
alpha-D-Ribose 1-phosphate <=> D-Ribose 5-phosphate (R01057, EC 5.4.2.2). Catalysed by phosphoglucomutase: C3B44_09595.
Adenylyl sulfate => P1,P4-Bis(5'-adenosyl)tetraphosphate. Adenylyl sulfate + ATP <=> Sulfate + P1,P4-Bis(5'-adenosyl)tetraphosphate (R01618, EC 2.7.7.53). Catalysed by ATP adenylyltransferase: C3B44_04965.

Name of this pathway: Purine metabolism - Corynebacterium yudongzhengii
KEGG pathway cyz00230
Class: Metabolism > Nucleotide metabolism

## Modules complete in this genome
De novo purine biosynthesis, PRPP + glutamine => IMP (M00048)
Adenine ribonucleotide biosynthesis, IMP => ADP,ATP (M00049)
PRPP biosynthesis, ribose-5P => PRPP (M00005)
